Carbohydrate metabolism > nucleotide sugar biosynthesis > UDP-N-acetylglucosamine biosynthesis > de novo biosynthesis > UDP-N-acetylglucosamine pyrophosphorylase
Musa acuminata, MapMan bin assignment (PLAZA 5.0)

Identifier: 3.13.9.1.4
Parent bin: Carbohydrate metabolism > nucleotide sugar biosynthesis > UDP-N-acetylglucosamine biosynthesis > de novo biosynthesis

Genes assigned to this bin (2):
- Ma09_g31350
- Ma11_g23980
